Starch and sucrose metabolism in Bacteroides acidifaciens 1e8A
Subsystem of AGORA2 Bacteroides acidifaciens 1e8A, a genome-scale metabolic model of Bacteroides acidifaciens 1e8A, version 2.01. It holds 11 reactions and 25 genes.

1. Amylomaltase (maltotriose), EC 2.4.1.25
   Maltose + maltotriose → D-glucose + Maltotetraose  (cytosol)
   Genes: VK10_RS18605

2. beta-glucosidase (methyl-alpha-D-glucoside), EC 3.2.1.21
   Water + alpha-Methyl-D-glucoside ⇌ D-glucose + methanol  (cytosol)
   Genes: VK10_RS09925 or VK10_RS05630 or VK10_RS06355 or VK10_RS08225 or VK10_RS01285 or VK10_RS20265 or VK10_RS12075 or VK10_RS12070 or VK10_RS00695 or VK10_RS24430 or VK10_RS11785 or VK10_RS04395 or VK10_RS08755 or VK10_RS09315 or VK10_RS05645

3. beta-glucosidase, EC 3.2.1.21
   Water + beta-Methylglucoside ⇌ D-glucose + methanol  (cytosol)
   Genes: VK10_RS04395 or VK10_RS11785 or VK10_RS24430 or VK10_RS05645 or VK10_RS09315 or VK10_RS08755 or VK10_RS08225 or VK10_RS01285 or VK10_RS05630 or VK10_RS09925 or VK10_RS06355 or VK10_RS12070 or VK10_RS00695 or VK10_RS20265 or VK10_RS12075

4. Amylomaltase (maltotetraose), EC 2.4.1.25
   Maltose + Maltotetraose → D-glucose + maltopentaose  (cytosol)
   Genes: VK10_RS18605

5. Amylomaltase (maltopentaose), EC 2.4.1.25
   Maltose + maltopentaose → D-glucose + Maltohexaose  (cytosol)
   Genes: VK10_RS18605

6. Amylomaltase (maltohexaose), EC 2.4.1.25
   Maltose + Maltohexaose → D-glucose + maltoheptaose  (cytosol)
   Genes: VK10_RS18605

7. 1,4-beta-D-Glucan glucohydrolase, EC 3.2.1.21
   cellobiose + Water → 2 D-glucose  (cytosol)
   Genes: VK10_RS04395 or VK10_RS11785 or VK10_RS24430 or VK10_RS09315 or VK10_RS05645 or VK10_RS08755 or VK10_RS01285 or VK10_RS08225 or VK10_RS06355 or VK10_RS09925 or VK10_RS05630 or VK10_RS12070 or VK10_RS00695 or VK10_RS20265 or VK10_RS12075

8. glycogen phosphorylase
   Glycogen + hydrogenphosphate → D-Glucose 1-phosphate  (cytosol)
   Genes: VK10_RS06255

9. Glucose-1-phosphate cytidylyltransferase (EC 2.7.7.33)
   CTP + D-Glucose 1-phosphate + proton ⇌ CDPglucose + Diphosphate  (cytosol)
   Genes: VK10_RS16855

10. Alpha-Glucosidase, EC 3.2.1.20
   Water + Maltose → 2 D-glucose  (cytosol)
   Genes: (VK10_RS23460 or VK10_RS12795 or VK10_RS06040) or (VK10_RS15710 or VK10_RS15725 or VK10_RS13195)

11. maltose O-acetyltransferase, EC 2.3.1.79
   Acetyl-CoA + Maltose ⇌ Acetyl-maltose + Coenzyme A  (cytosol)
   Genes: VK10_RS21350

Genes: VK10_RS18605, VK10_RS04395, VK10_RS11785, VK10_RS24430, VK10_RS09315, VK10_RS05645, VK10_RS08755, VK10_RS01285, VK10_RS08225, VK10_RS06355, VK10_RS09925, VK10_RS05630, VK10_RS12070, VK10_RS00695, VK10_RS20265, VK10_RS12075, VK10_RS16855, VK10_RS06255, VK10_RS23460, VK10_RS12795, VK10_RS06040, VK10_RS15710, VK10_RS15725, VK10_RS13195, VK10_RS21350